Pyridoxal 5'-phosphate salvage in Sphingobium fontiphilum

Class: Cofactor metabolism. Proteins placed by automatic annotation (unreviewed entries).

Sub-pathway: pyridoxal 5'-phosphate from pyridoxine 5'-phosphate
Step 1 of 1: pyridoxal 5'-phosphate synthase (EC 1.4.3.5). Genes: pdxH (GGR44_003326, A0A7W6GQ85)
  pyridoxine 5'-phosphate + O2 = pyridoxal 5'-phosphate + H2O2 [RHEA:15149]
  pyridoxamine 5'-phosphate + O2 + H2O = pyridoxal 5'-phosphate + H2O2 + NH4(+) [RHEA:15817]
